Organism: Solanum tuberosum
Source: PotatoCyc_SGN Gramene table (computationally predicted pathway/genome database)

Steps:
1. H+ + L-citrulline + phosphate <=> L-ornithine + carbamoyl phosphate (EC 2.1.3.3)
   enzyme: ORNITHINE CARBAMOYLTRANSFERASE, encoded by SGNU273860, SGNU297580, SGNU273861
2. carbamoyl phosphate + ADP <=> carbamate + ATP (EC 2.7.2)
   no enzyme is linked to this step in the database
3. carbamate + 2 H+ => CO2 + ammonium (EC 4.2.1.104; spontaneous)

Genes (3): SGNU273860, SGNU297580, SGNU273861

The pathway described above is: citrulline degradation

Identifier: CITRULLINE-DEG-PWY
Pathway class: Other Amino Acid Degradation
Evidence in the reference record: computational

Summary (from the reference record of this pathway):
General background: The citrulline degradation pathway is widely distributed among prokaryotic organisms but occurs also in eukaryotic organisms, often associated with the degradation of arginine into citrulline (e.g. arginine degradation VI (arginase 2 pathway)). About the pathway: The enzymes of this pathway, as well as arginine deiminase, have also been found in Arabidopsis thaliana, and it was shown that Arabidopsis chloroplasts can metabolize arginine and citrulline all the way to CO2. However, since Arabidopsis rarely encounters exogenous citrulline, it is thought that in this organism the pathway may serve as a means for extracting nitrogen from endogenous sources [PMID 8278506]. Organisms that employ this pathway use the enzyme ornithine carbamoyltransferase to convert L-citrulline to L-ornithine and carbamoyl-phosphate. The latter is then broken into ammonia and CO2 in an ATP-forming reaction, catalyzed by the enzyme carbamate kinase. The ornithine carbamoyltransferase (OTC) has been identified from a T-DNA-tagged mutant of Arabidopsis and has been shown to be encoded by a gene that overlaps with another, unrelated gene (AUL1), one of the rare cases of gene convergence observed in Arabidopsis [PMID 10561504]. Ornithine carbamoyltransferase has also been cloned from other plant sources such as Pisum sativum [PMID 8914525] and Canavalia lineata [PMID 10987149] [PMID 11575720].
